Pathway: ABC transporters - Christiangramia forsetii
KEGG pathway gfo02010
Organism: Christiangramia forsetii (Prokaryotes > Bacteria > Bacteroidota > Christiangramia)
Derived from the reference map by orthology, which does not show that the pathway is active here.
Class: Environmental Information Processing > Membrane transport

The ATP-binding cassette (ABC) transporters form one of the largest known protein families, and are widespread in bacteria, archaea, and eukaryotes. They couple ATP hydrolysis to active transport of a wide variety of substrates such as ions, sugars, lipids, sterols, peptides, proteins, and drugs. The structure of a prokaryotic ABC transporter usually consists of three components; typically two integral membrane proteins each having six transmembrane segments, two peripheral proteins that bind and hydrolyze ATP, and a periplasmic (or lipoprotein) substrate-binding protein. Many of the genes for the three components form operons as in fact observed in many bacterial and archaeal genomes. On the other hand, in a typical eukaryotic ABC transporter, the membrane spanning protein and the ATP-binding protein are fused, forming a multi-domain protein with the membrane-spanning domain (MSD) and the nucleotide-binding domain (NBD).

Interactions and regulation (reference wiring, genes placed by orthology):
- Key: -> activation, -| inhibition, => induced expression, =| repressed expression, --- binding, -+- dissociation, ..> indirect effect, -/- lost interaction, ... state change.
- Lipopolysaccharide is linked to the complex of GFO_0546 [wzt] + GFO_0542 [wzm] (relation type not given)
- Lipoprotein is linked to the complex of lolD + lolE/GFO_3333 [lolC_E_F] (relation type not given)
- Lipopolysaccharide is linked to the complex of GFO_0474 [lptB]/GFO_0588 [lptB] + GFO_0597 [lptG] + GFO_2185 [lptF] (relation type not given)
- Phospholipid is linked to the complex of GFO_2882 [mlaF] + GFO_2881 [mlaE] + GFO_1638 [mlaD] (relation type not given)

Genes:
- GFO_1638: secreted MCE family protein [K02067]
- GFO_2881: ABC-type transporter permease protein [K02066]
- GFO_2882: ABC-type transporter ATP-binding protein [K02065]
- GFO_0542: O-antigen export system permease protein [K09690]
- GFO_0546: ABC-type transporter ATP-binding protein [K09691; EC 7.5.2.14]
- lolE (GFO_2398): lipoprotein releasing system transmembrane protein [K09808]
- GFO_3333: LolC-like FtsX family membrane protein (predicted permease) [K09808]
- lolD (GFO_1459): lipoprotein releasing system ATP-binding protein LolD [K09810; EC 7.6.2.-]
- GFO_2185: permease [K07091]
- GFO_0597: conserved hypothetical protein, membrane [K11720]
- GFO_0474: ABC-type transporter ATP-binding protein [K06861; EC 7.5.2.5]
- GFO_0588: ABC-type transporter ATP-binding protein [K06861; EC 7.5.2.5]
- nosY (GFO_1406): nitrous-oxide metabolic protein NosY [K19341]
- nosF (GFO_1407): copper-transport ATP-binding protein NosF [K19340]
- GFO_3035: cell division protein FtsX [K09811]
- GFO_2544: ABC-type transporter ATP-binding protein [K09812]
- msbA (GFO_1059): lipid [K11085; EC 7.5.2.6]
- GFO_2529: ABC-type multidrug/protein/lipid transporter ATP-binding and permease component [K18889]
- GFO_0426: ABC-type transporter ATP-binding and permease component [K18890]
